MapMan bin: RNA processing > RNA modification > rRNA/tRNA methylation > C/D small nucleolar ribonucleoprotein (snoRNP) rRNA methylation complex
Species: Galdieria sulphuraria
Database: MapMan bin assignment (Mercator4 X4, Ensembl Plants 39)
Identifier: 16.7.7.5
Parent bin: RNA processing > RNA modification > rRNA/tRNA methylation
Child terms with annotated genes: RNA processing > RNA modification > rRNA/tRNA methylation > C/D small nucleolar ribonucleoprotein (snoRNP) rRNA methylation complex > Nop1/fibrillarin methyltransferase component (1); RNA processing > RNA modification > rRNA/tRNA methylation > C/D small nucleolar ribonucleoprotein (snoRNP) rRNA methylation complex > Nop56 snoRNP scaffold component (1); RNA processing > RNA modification > rRNA/tRNA methylation > C/D small nucleolar ribonucleoprotein (snoRNP) rRNA methylation complex > Nop58 snoRNP scaffold component (1); RNA processing > RNA modification > rRNA/tRNA methylation > C/D small nucleolar ribonucleoprotein (snoRNP) rRNA methylation complex > Snu13 component (1)

RNA processing > RNA modification > rRNA/tRNA methylation > C/D small nucleolar ribonucleoprotein (snoRNP) rRNA methylation complex > Nop1/fibrillarin methyltransferase component (1):
- Gasu_38910 (fibrillarin-like pre-rRNA processing protein)

RNA processing > RNA modification > rRNA/tRNA methylation > C/D small nucleolar ribonucleoprotein (snoRNP) rRNA methylation complex > Nop56 snoRNP scaffold component (1):
- Gasu_22370 (box C/D snoRNP component Nop56)

RNA processing > RNA modification > rRNA/tRNA methylation > C/D small nucleolar ribonucleoprotein (snoRNP) rRNA methylation complex > Nop58 snoRNP scaffold component (1):
Gasu_39490

RNA processing > RNA modification > rRNA/tRNA methylation > C/D small nucleolar ribonucleoprotein (snoRNP) rRNA methylation complex > Snu13 component (1):
Gasu_50730
